Amino acids and related molecules in Salinihabitans flavidus DSM 27842
Subsystem of EMBL GEMs Salinihabitans flavidus DSM 27842, a genome-scale metabolic model of Salinihabitans flavidus DSM 27842. It holds 10 reactions and 7 genes.
The model file names no subsystems; reactions are grouped by the subsystem or pathway that their identifiers have in BiGG, VMH, KEGG or MetaCyc, so a group may be only a fragment of its pathway.

reaction | equation | compartment | EC | gene rule | PMID
ARGN_1: Arginase | L-Arginine + H2O => Urea + L Ornithine | cytosol | 3.5.3.1 | WP_093115970.1 | -
OCBT_1: Ornithine carbamoyltransferase | Carbamoyl phosphate + L Ornithine <=> L-Citrulline + H+ + Phosphate | cytosol | 2.1.3.3 | WP_093117645.1 | -
DHAD3: Dihydroxy acid dehydratase  2 3 dihydroxy 3 methylpentanoate | (R)-2,3-Dihydroxy-3-methylpentanoate => H2O + R 2 Oxo 3 methylpentanoate | cytosol | - | WP_093115105.1 | -
ILEDHr: Isoleucine dehydrogenase | H2O + L-Isoleucine + NAD+ <=> H+ + NADH + Ammonium + R 2 Oxo 3 methylpentanoate | cytosol | 1.4.1.20, 1.4.1.9 | - | -
FGLU_1: Formimidoylglutamase | H2O + N-Formimidoyl-L-glutamate => L-Glutamate + Formamide | cytosol | 3.5.3.8 | - | -
HSTPTr: Histidinol phosphate transaminase | L-Glutamate + 3-(Imidazol-4-yl)-2-oxopropyl phosphate => 2-Oxoglutarate + H+ + L-Histidinol phosphate | cytosol | 2.6.1.9 | WP_093118401.1 | -
GGTAe2: Gamma glutamyltransferase | Reduced glutathione + H2O <=> Cys-Gly + L-Glutamate | extracellular space | 3.4.19, 3.4.19.13 | WP_093119770.1 | -
PRAMPC_1: Phosphoribosyl AMP cyclohydrolase | H+ + H2O + 1-(5-Phosphoribosyl)-AMP => 1-(5-Phosphoribosyl)-5-[(5-phosphoribosylamino)methylideneamino]imidazole-4-carboxamide | cytosol | 3.5.4.19 | WP_093115678.1 | -
METSR_S1: L methionine S oxide reductase  trdrd | Reduced thioredoxin + L Methionine S oxide => H2O + L-Methionine + Oxidized thioredoxin | cytosol | 1.8.4.13, 1.8.4.14 | WP_093114891.1 | -
METSR_S2: L methionine S oxide reductase  H2O2 | Hydrogen peroxide + L-Methionine => H2O + L Methionine S oxide | cytosol | - | WP_093114891.1 | -

Genes: WP_093115970.1, WP_093115105.1, WP_093119770.1, WP_093118401.1, WP_093114891.1, WP_093117645.1, WP_093115678.1